Adenosylcobalamin biosynthesis in Chryseobacterium antibioticum

Class: Cofactor biosynthesis. Proteins placed by automatic annotation (unreviewed entries).

Sub-pathway: adenosylcobalamin from cob(II)yrinate a,c-diamide
Step 2 of 7: corrinoid adenosyltransferase (EC 2.5.1.17). Genes: HHL23_21530 (A0A7Y0FTY9)
  2 cob(II)alamin + reduced [electron-transfer flavoprotein] + 2 ATP = 2 adenosylcob(III)alamin + 2 triphosphate + oxidized [electron-transfer flavoprotein] + 3 H(+) [RHEA:28671]
  2 cob(II)yrinate a,c diamide + reduced [electron-transfer flavoprotein] + 2 ATP = 2 adenosylcob(III)yrinate a,c-diamide + 2 triphosphate + oxidized [electron-transfer flavoprotein] + 3 H(+) [RHEA:11528]
